Organism: Parashewanella tropica MEBiC05444, genome GCF_004358445.1 (Gammaproteobacteria); 1 of 12 orthologous groups of one pathway present.

- CpaF, Flp/Tad pilus assembly ATPase CpaF/TadA (COG4962): E2H97_RS09100 (WP_133406848.1, 349 aa)
Not found in this genome: CpaA (COG4960), CpaB (COG3745), CpaC (COG4964), CpaE (COG4963), Flp (COG3847), RcpB (COG6008), TadB (COG4965), TadC (COG2064), TadD (COG5010), TadE (COG4961), TadF (COG6007)

Pathway or system: Flp/Tad pili.
